A KEGG organism pathway
Organism: Thermosphaera aggregans (Prokaryotes > Archaea > Thermoproteota > Thermosphaera)
Derived from the reference map by orthology, which does not show that the pathway is active here.

[Genes]
* Tagg_0284: triphosphoribosyl-dephospho-CoA protein [K05966; EC 2.4.2.52]
* Tagg_0520: glutamine synthetase catalytic region [K01915; EC 6.3.1.2]
* Tagg_0421: Thiolase [K00626; EC 2.3.1.9]

Name of this pathway: Two-component system - Thermosphaera aggregans
KEGG pathway tag02020
Class: Environmental Information Processing > Signal transduction
